LPS lipid A biosynthesis in Aeoliella mucimassa

Class: Bacterial outer membrane biogenesis. Proteins placed by automatic annotation (unreviewed entries).

Member: UDP-3-O-(3-hydroxymyristoyl)glucosamine N-acyltransferase (EC 2.3.1.191). Genes: lpxD (Pan181_48670, A0A518AV88)
  a UDP-3-O-[(3R)-3-hydroxyacyl]-alpha-D-glucosamine + a (3R)-hydroxyacyl-[ACP] = a UDP-2-N,3-O-bis[(3R)-3-hydroxyacyl]-alpha-D-glucosamine + holo-[ACP] + H(+) [RHEA:53836]
